Organism: Medicago truncatula
Source: MapMan bin assignment (PLAZA 5.0)

Genes assigned to this bin (1):
- Medtr1g080470

MapMan bin: Coenzyme metabolism > thiamine pyrophosphate biosynthesis > hydroxymethylpyrimidine diphosphate biosynthesis > thiamine monophosphate phosphatase (Th2)
Identifier: 7.2.1.3
Parent bin: Coenzyme metabolism > thiamine pyrophosphate biosynthesis > hydroxymethylpyrimidine diphosphate biosynthesis
